One subsystem of AGORA2 Butyrivibrio proteoclasticus B316, a genome-scale metabolic model of Butyrivibrio proteoclasticus B316, version 2.01: 126 reactions and 118 genes.

1. Demand for ATP, Cytosolic
   ATP + H2O => ADP + H+ + phosphate  (cytosol)

2. DNA replication
   => DNA replication  (cytosol)
   Genes: (BPR_RS00005 or BPR_RS19075 or BPR_RS20220) and unknown gene and (BPR_RS19285 or BPR_RS04725) and unknown gene and (BPR_RS17575 or BPR_RS17525 or BPR_RS14045 or BPR_RS04930 or BPR_RS19005 or BPR_RS19035) and unknown gene and BPR_RS00010 and BPR_RS06230 and (BPR_RS18365 or BPR_RS01280 or BPR_RS18625) and (BPR_RS15400 or BPR_RS17975 or BPR_RS09675 or BPR_RS05080) and (BPR_RS07420 or BPR_RS00030) and BPR_RS06225 and BPR_RS06890 and (BPR_RS01170 or BPR_RS19040) and unknown gene and (BPR_RS07425 or BPR_RS00025) and BPR_RS10105 and unknown gene and BPR_RS07995 and BPR_RS09125 and (BPR_RS07200 or BPR_RS17095) and BPR_RS00485 and unknown gene

3. Protein biosynthesis
   => Protein biosynthesis  (cytosol)
   Genes: unknown gene and BPR_RS04030 and BPR_RS09265 and BPR_RS06210 and BPR_RS07785 and BPR_RS03150 and BPR_RS03260 and BPR_RS10235 and BPR_RS05005 and BPR_RS14765 and unknown gene and BPR_RS03075 and BPR_RS03130 and BPR_RS04035 and BPR_RS07450 and BPR_RS05515 and BPR_RS11965 and BPR_RS09375 and unknown genes and BPR_RS03090 and BPR_RS07100 and BPR_RS03100 and BPR_RS03255 and BPR_RS07905 and BPR_RS03145 and BPR_RS03205 and unknown gene and BPR_RS03225 and BPR_RS07955 and BPR_RS06215 and BPR_RS03200 and BPR_RS03210 and BPR_RS03065 and BPR_RS07335 and BPR_RS11645 and BPR_RS03165 and unknown gene and BPR_RS14230 and BPR_RS07610 and BPR_RS03070 and BPR_RS14990 and BPR_RS14470 and BPR_RS10150 and BPR_RS03155 and BPR_RS03125 and BPR_RS03095 and (BPR_RS03025 or BPR_RS12000) and BPR_RS03160 and BPR_RS03080 and BPR_RS11960 and BPR_RS03135 and BPR_RS09230 and BPR_RS10915 and BPR_RS01285 and BPR_RS13990 and BPR_RS08015 and BPR_RS10850 and BPR_RS06400 and BPR_RS03140 and BPR_RS05510 and BPR_RS14110 and BPR_RS03115 and BPR_RS11625 and BPR_RS03120 and BPR_RS03215 and BPR_RS01275 and BPR_RS11985 and BPR_RS11980 and BPR_RS15045 and BPR_RS03085 and BPR_RS10095 and BPR_RS00750 and BPR_RS03105 and BPR_RS01405 and BPR_RS07325 and BPR_RS03110

4. RNA transcription
   => RNA transcription  (cytosol)
   Genes: BPR_RS11975 and BPR_RS11970 and BPR_RS04950 and BPR_RS14785 and BPR_RS14360 and BPR_RS03220 and BPR_RS08110 and BPR_RS08000 and BPR_RS07945 and unknown gene and (BPR_RS07460 or BPR_RS04730) and BPR_RS15040 and unknown gene

Boundary reactions, cytosol, leaves the system: 2-(Hydroxymethyl)phenol; 4-Hydroxy-benzyl alcohol; 5-deoxyribose.

Boundary reactions, cytosol, both ways: 4,5-dihydroxy-2,3-pentanedione; Produced biomass; Peptidoglycan polymer (n-1 subunits).

Boundary reactions, extracellular space, both ways: (S)-propane-1,2-diol; meso-2,6-Diaminoheptanedioate; Valeric Acid; Tyr-194 of apo-glycogenin protein (primer for glycogen synthesis); Acetate; N-acetyl-D-glucosamine; L-alanine; L-alanyl-L-aspartate; L-alanyl-L-glutamine; L-alanyl-L-glutamate; L-alanylglycine; L-alanyl-L-histidine; L-alanyl-L-leucine; L-alanyl-L-threonine; L-arabinose; Arabinotriose; Arbutin; Biotin; Butyrate; calcium(2+); Cadmium; cellobiose; L-cysteinylglycine; Chloride; Carbon dioxide; Co2+; Cu2+; Gemcitabine; 2,2-Difluorodeoxyuridine; 2-deoxy-D-ribose; Fe2+; Fe3+; Folate; Formate; D-Fructose; Fumarate; D-Galactose; galactitol; D-Galacturonate; D-Glucosamine; D-glucose; D-glucuronate; Glycyl-L-asparagine; Glycyl-L-aspartate; Glycerol 3-phosphate; Gly-Cys; Glycyl-L-glutamine; Glycyl-L-glutamate; glycogen, structure 2 (glycogenin-1,6-{7[1,4-Glc], 4[1,4-Glc]}); glycogen, structure 4 (glycogenin-1,6-{2[1,4-Glc], [1,4-Glc]}); glycogen, structure 5 (glycogenin-2[1,4-Glc]); Glycylleucine; Glycyl-L-methionine; Glycylphenylalanine; Glycylproline; Glycyl-L-tyrosine; proton; Hydrogen; Water; Hg2+; L-isoleucine; Chicory inulin; potassium; Lactulose; Lactose; L-leucine; Maltose; Maltohexaose; maltotriose; D-Mannose; mannotriose (beta-1,4); Melibiose; D-Methionine; L-methionine; L-methionyl-L-alanine; L-methionine-R-sulfoxide; L-Methionine Sulfoxide; magnesium; Mn2+; D-Mannitol; Menaquinone 7; Sodium; Ammonium; NMN; O2; octadecanoate (n-C18:0); Lead; L-phenylalanine; Protoheme; hydrogenphosphate; (R)-Pantothenate; Propionate; L-proline; Putrescine; D-ribose; Riboflavin; L-Rhamnose; Salicin; D-glucitol; L-serine; Siroheme; sulfate; Spermidine; starch, structure 1 (1,6-{7[1,4-Glc], 4[1,4-Glc]}); starch, structure 2 (1,6-{2[1,4-Glc], [1,4-Glc]}); Stachyose; Succinate; Sucrose; Thiamin; Trehalose; L-tyrosine; uracil; L-valine; aldehydo-D-xylose; Oat spelt xylan; Zinc.

Genes: BPR_RS00005, BPR_RS19075, BPR_RS20220, BPR_RS19285, BPR_RS04725, BPR_RS17575, BPR_RS17525, BPR_RS14045, BPR_RS04930, BPR_RS19005, BPR_RS19035, BPR_RS00010, BPR_RS06230, BPR_RS18365, BPR_RS01280, BPR_RS18625, BPR_RS15400, BPR_RS17975, BPR_RS09675, BPR_RS05080, BPR_RS07420, BPR_RS00030, BPR_RS06225, BPR_RS06890, BPR_RS01170, BPR_RS19040, BPR_RS07425, BPR_RS00025, BPR_RS10105, BPR_RS07995, BPR_RS09125, BPR_RS07200, BPR_RS17095, BPR_RS00485, BPR_RS04030, BPR_RS09265, BPR_RS06210, BPR_RS07785, BPR_RS03150, BPR_RS03260, BPR_RS10235, BPR_RS05005, BPR_RS14765, BPR_RS03075, BPR_RS03130, BPR_RS04035, BPR_RS07450, BPR_RS05515, BPR_RS11965, BPR_RS09375, BPR_RS03090, BPR_RS07100, BPR_RS03100, BPR_RS03255, BPR_RS07905, BPR_RS03145, BPR_RS03205, BPR_RS03225, BPR_RS07955, BPR_RS06215, BPR_RS03200, BPR_RS03210, BPR_RS03065, BPR_RS07335, BPR_RS11645, BPR_RS03165, BPR_RS14230, BPR_RS07610, BPR_RS03070, BPR_RS14990, BPR_RS14470, BPR_RS10150, BPR_RS03155, BPR_RS03125, BPR_RS03095, BPR_RS03025, BPR_RS12000, BPR_RS03160, BPR_RS03080, BPR_RS11960, BPR_RS03135, BPR_RS09230, BPR_RS10915, BPR_RS01285, BPR_RS13990, BPR_RS08015, BPR_RS10850, BPR_RS06400, BPR_RS03140, BPR_RS05510, BPR_RS14110, BPR_RS03115, BPR_RS11625, BPR_RS03120, BPR_RS03215, BPR_RS01275, BPR_RS11985, BPR_RS11980, BPR_RS15045, BPR_RS03085, BPR_RS10095, BPR_RS00750, BPR_RS03105, BPR_RS01405, BPR_RS07325, BPR_RS03110, BPR_RS11975, BPR_RS11970, BPR_RS04950, BPR_RS14785, BPR_RS14360, BPR_RS03220, BPR_RS08110, BPR_RS08000, BPR_RS07945, BPR_RS07460, BPR_RS04730, BPR_RS15040

Subsystem: Exchange/demand reaction